Tetrahydrofolylpolyglutamate biosynthesis in Dacryopinax primogenitus

Class: Cofactor biosynthesis. Proteins placed by automatic annotation (unreviewed entries).

Member: tetrahydrofolate synthase (EC 6.3.2.17). Genes: DACRYDRAFT_19591 (M5GFL6)
  (6S)-5,6,7,8-tetrahydrofolyl-(gamma-L-Glu)(n) + L-glutamate + ATP = (6S)-5,6,7,8-tetrahydrofolyl-(gamma-L-Glu)(n+1) + ADP + phosphate + H(+) [RHEA:10580]
Other members. Genes: DACRYDRAFT_91792 (M5FNB7)
